Tetrahydrofolate biosynthesis in Burkholderia territorii

Class: Cofactor biosynthesis. Proteins placed by automatic annotation (unreviewed entries).

Sub-pathway: 7,8-dihydrofolate from 2-amino-4-hydroxy-6-hydroxymethyl-7,8-dihydropteridine diphosphate and 4-aminobenzoate
Step 1 of 2: dihydropteroate synthase (EC 2.5.1.15). Genes: WT27_23240 (A0A106EGD1)
  (7,8-dihydropterin-6-yl)methyl diphosphate + 4-aminobenzoate = 7,8-dihydropteroate + diphosphate [RHEA:19949]
Step 2 of 2: tetrahydrofolate synthase (EC 6.3.2.17); dihydrofolate synthase (EC 6.3.2.12). Genes: WT27_08360 (A0A103QW63)
  (6S)-5,6,7,8-tetrahydrofolyl-(gamma-L-Glu)(n) + L-glutamate + ATP = (6S)-5,6,7,8-tetrahydrofolyl-(gamma-L-Glu)(n+1) + ADP + phosphate + H(+) [RHEA:10580]
  7,8-dihydropteroate + L-glutamate + ATP = 7,8-dihydrofolate + ADP + phosphate + H(+) [RHEA:23584]
  10-formyltetrahydrofolyl-(gamma-L-Glu)(n) + L-glutamate + ATP = 10-formyltetrahydrofolyl-(gamma-L-Glu)(n+1) + ADP + phosphate + H(+) [RHEA:51904]
  (6R)-5,10-methylenetetrahydrofolyl-(gamma-L-Glu)(n) + L-glutamate + ATP = (6R)-5,10-methylenetetrahydrofolyl-(gamma-L-Glu)(n+1) + ADP + phosphate + H(+) [RHEA:51912]

Sub-pathway: 5,6,7,8-tetrahydrofolate from 7,8-dihydrofolate
Step 1 of 1: dihydrofolate reductase (EC 1.5.1.3). Genes: WT27_18210 (A0A105UWT1)
  (6S)-5,6,7,8-tetrahydrofolate + NADP(+) = 7,8-dihydrofolate + NADPH + H(+) [RHEA:15009]

Not placed at a step:
Other members. Genes: WT27_16345 (A0A107HZQ2)
